Organism: Microbacterium testaceum. Proteins placed by automatic annotation (unreviewed entries).

Other members. Genes: DC432_08835 (A0A2T7WII0), MTE01_08960 (A0A4Y3QIE5)

Pathway: protein glycosylation (protein modification) in Microbacterium testaceum.
